CCNI: predicted functional interactions
Reactome functional interaction network. Organism: Homo sapiens.

CCNI has a predicted functional interaction (classifier score) with CDK1 (0.91), CDK2 (0.91), CDK3 (0.91), CDK6 (0.91).